Shisa9
Organism: Rattus norvegicus (translated from human by orthology)
Evidence: text mining, prediction, high-throughput screens or automatic expansion of pathway diagrams; not curated as such by hand
Identifier: A0A8I6ACW8

Text-mined or predicted regulation:
1. Transcription factors without a cited paper, each regulates transcription of Shisa9: A0A8I5ZMQ8, Egr1, Fos, Foxa1, Gata3, Hnf4a, Prdm14, Tfap2c, Tp53 [PAZAR, DoRothEA confidence D]; A0A8I6ADX8, A6HB98, Mbd3, Nme2, Nr5a2 [ReMap, DoRothEA confidence D]; A6IHU9 [ARACNe-GTEx, PAZAR, DoRothEA confidence D]; Ep300, Jund, Max, Sp1, Taf7, Usf2 [ENCODE-distal]